Organism: Rattus norvegicus (translated from human by orthology)
Evidence: text mining, prediction, high-throughput screens or automatic expansion of pathway diagrams; not curated as such by hand

Text-mined or predicted regulation:
Lhx2 induces transcription of [this gene product] [ExTRI; PMID 24634209]
Nr2e3 induces transcription of [this gene product] [ExTRI; PMID 10611353]
Rara induces transcription of [this gene product] [ExTRI; PMID 10611353]
Transcription factors without a cited paper, each regulates transcription of [this gene product]: A0A8I5ZMQ8, Egr1, Zfp263 [PAZAR, DoRothEA confidence D]

Target: A6JC48
Identifier: A6JC48